SUMOylation of chromatin organization proteins

Organism: Saccharomyces cerevisiae
Source: Reactome R-SCE-4551638

Inferred computationally, by protein orthology, from the curated human pathway; names of forms and residue numbers follow that pathway's proteins.

References, PMID: 23328396

Part of: SUMO E3 ligases SUMOylate target proteins

Steps (the source gives no order):

(1) SUMOylation of Histone H4 with SUMO1
Equation: SUMO1:C93-UBE2I + HHF2 (HHF1) → UBC9 + HHF2 (HHF1) {sumoylated lysine}
Takes place in: nucleoplasm
Enzyme or catalyst: SUMO1:C93-UBE2I, SUMO transferase activity (active unit: UBC9)
Where:
  SUMO1:C93-UBE2I = complex of UBE2I-G97-SUMO1 (SMT3), SUMO1-C93-UBE2I (UBC9)
  UBE2I-G97-SUMO1 (SMT3): with S-(glycyl)-L-cysteine (Cys-Gly) at 97
  SUMO1-C93-UBE2I (UBC9): with S-(glycyl)-L-cysteine (Cys-Gly) at 93
References, PMID: 14578449
Follows, from another pathway: Transfer of SUMO1 from E1 to UBE2I (UBC9) (in SUMO is transferred from E1 to E2 (UBE2I, UBC9))

(2) SUMOylation of HDAC1 with SUMO1
Equation: RPD3(1-482) + 2 SUMO1:C93-UBE2I → RPD3(1-482) {sumoylated lysine at 444, sumoylated lysine at 476} + 2 UBC9
Takes place in: nucleoplasm
Enzyme or catalyst: SUMO1:C93-UBE2I, SUMO transferase activity (active unit: UBC9)
References, PMID: 15199155, 24068740, 12032081, 11960997
Follows, from another pathway: Transfer of SUMO1 from E1 to UBE2I (UBC9) (in SUMO is transferred from E1 to E2 (UBE2I, UBC9))

(3) SUMOylation of HDAC2 with SUMO1
Equation: SUMO1:C93-UBE2I + RPD3(1-488) → UBC9 + RPD3(1-488) {sumoylated lysine at 462}
Takes place in: nucleoplasm
Enzyme or catalyst: SUMO1:C93-UBE2I, SUMO transferase activity (active unit: UBC9)
References, PMID: 22493095, 25704882
Follows, from another pathway: Transfer of SUMO1 from E1 to UBE2I (UBC9) (in SUMO is transferred from E1 to E2 (UBE2I, UBC9))

(4) PIAS2-2 SUMOylates SUZ12 with SUMO1
Equation: SUMO1:C93-UBE2I + SWP82 → UBC9 + SWP82 {sumoylated lysine at 75}
Takes place in: nucleoplasm
Enzyme or catalyst: Homologues of PIAS2-2, SUMO transferase activity
Where:
  Homologues of PIAS2-2 = any of PIAS2-2 (SIZ1), PIAS2-2 (NFI1)
References, PMID: 18628979
Follows, from another pathway: Transfer of SUMO1 from E1 to UBE2I (UBC9) (in SUMO is transferred from E1 to E2 (UBE2I, UBC9))

Participating genes (7): HHF1, NFI1, RPD3, SIZ1, SMT3, SWP82, UBC9